Taurine biosynthesis in Spizaetus tyrannus

Class: Organosulfur biosynthesis. Proteins placed by automatic annotation (unreviewed entries).

Sub-pathway: hypotaurine from L-cysteine
Step 1 of 2: cysteine dioxygenase (EC 1.13.11.20). Genes: Cdo1 (SPITYR_R05720, A0A7L0CRJ1)
  L-cysteine + O2 = 3-sulfino-L-alanine + H(+) [RHEA:20441]
